Pyridoxal 5'-phosphate salvage in Roseibium aggregatum

Class: Cofactor metabolism. Proteins placed by automatic annotation (unreviewed entries).

Sub-pathway: pyridoxal 5'-phosphate from pyridoxine 5'-phosphate
Step 1 of 1: pyridoxal 5'-phosphate synthase (EC 1.4.3.5). Genes: pdxH (LAL4801_03582, A0A0M6Y4V6)
  pyridoxine 5'-phosphate + O2 = pyridoxal 5'-phosphate + H2O2 [RHEA:15149]
  pyridoxamine 5'-phosphate + O2 + H2O = pyridoxal 5'-phosphate + H2O2 + NH4(+) [RHEA:15817]
